Organism: Rhamnella rubrinervis. Proteins placed by automatic annotation (unreviewed entries).

Member: CDP-diacylglycerol--glycerol-3-phosphate 1-phosphatidyltransferase (EC 2.7.8.5). Genes: FNV43_RR24923 (A0A8K0DMN4)
  a CDP-1,2-diacyl-sn-glycerol + sn-glycerol 3-phosphate = a 1,2-diacyl-sn-glycero-3-phospho-(1'-sn-glycero-3'-phosphate) + CMP + H(+) [RHEA:12593]
Member: molybdopterin synthase sulfurtransferase (EC 2.8.1.11); molybdopterin-synthase adenylyltransferase (EC 2.7.7.80). Genes: MOCS3 (FNV43_RR03841, A0A8K0HJ51)
  [molybdopterin-synthase sulfur-carrier protein]-C-terminal Gly-Gly-AMP + S-sulfanyl-L-cysteinyl-[cysteine desulfurase] + AH2 = [molybdopterin-synthase sulfur-carrier protein]-C-terminal-Gly-aminoethanethioate + L-cysteinyl-[cysteine desulfurase] + A + AMP + 2 H(+) [RHEA:48612]
  [molybdopterin-synthase sulfur-carrier protein]-C-terminal Gly-Gly + ATP + H(+) = [molybdopterin-synthase sulfur-carrier protein]-C-terminal Gly-Gly-AMP + diphosphate [RHEA:43616]
Member: tRNA carboxymethyluridine synthase (EC 2.3.1.311). Genes: FNV43_RR19572 (A0A8K0DZH0)
  uridine(34) in tRNA + acetyl-CoA + S-adenosyl-L-methionine + H2O = 5-(carboxymethyl)uridine(34) in tRNA + 5'-deoxyadenosine + L-methionine + CoA + 2 H(+) [RHEA:61020]
Other members. Genes: FNV43_RR24848 (A0A8K0DMI9), FNV43_RR27356 (A0A8K0DPT8), FNV43_RR17450 (A0A8K0DXJ6), FNV43_RR16165 (A0A8K0EA62), FNV43_RR16608 (A0A8K0GZ46), FNV43_RR17002 (A0A8K0GZU9)

Pathway: 5-methoxycarbonylmethyl-2-thiouridine-tRNA biosynthesis (trna modification) in Rhamnella rubrinervis.
